Regulon: Lus10018124.g targets
Species: Linum usitatissimum
Database: PlantRegMap
Method: promoter scan with the factor's binding motif, no further support

Genes with the motif in their promoter (315):
Lus10003724.g, Lus10032340.g, Lus10008910.g, Lus10026736.g, Lus10025192.g, Lus10004760.g, Lus10026910.g, Lus10002344.g, Lus10041474.g, Lus10025032.g, Lus10030611.g, Lus10043025.g, Lus10026707.g, Lus10037667.g, Lus10042891.g, Lus10035387.g, Lus10022026.g, Lus10013462.g, Lus10023556.g, Lus10028266.g, Lus10000247.g, Lus10030898.g, Lus10014192.g, Lus10000040.g, Lus10024884.g,
Lus10039834.g, Lus10009361.g, Lus10003665.g, Lus10042273.g, Lus10022161.g, Lus10039489.g, Lus10029646.g, Lus10012435.g, Lus10037685.g, Lus10003609.g, Lus10039894.g, Lus10020446.g, Lus10034607.g, Lus10006343.g, Lus10040279.g, Lus10005373.g, Lus10023245.g, Lus10043192.g, Lus10015591.g, Lus10002263.g, Lus10019826.g, Lus10012658.g, Lus10030214.g, Lus10018928.g, Lus10003063.g,
Lus10031694.g, Lus10007651.g, Lus10042028.g, Lus10021231.g, Lus10018455.g, Lus10014904.g, Lus10037046.g, Lus10010144.g, Lus10024576.g, Lus10024804.g, Lus10005318.g, Lus10020244.g, Lus10012270.g, Lus10011333.g, Lus10033600.g, Lus10020324.g, Lus10014006.g, Lus10037668.g, Lus10002242.g, Lus10007677.g, Lus10014151.g, Lus10003449.g, Lus10028289.g, Lus10043185.g, Lus10031175.g,
Lus10036308.g, Lus10017642.g, Lus10041816.g, Lus10018400.g, Lus10021029.g, Lus10040946.g, Lus10004892.g, Lus10017563.g, Lus10020153.g, Lus10007813.g, Lus10013530.g, Lus10034249.g, Lus10001875.g, Lus10004188.g, Lus10002537.g, Lus10028042.g, Lus10038778.g, Lus10015661.g, Lus10013461.g, Lus10005761.g, Lus10006082.g, Lus10005641.g, Lus10034512.g, Lus10042146.g, Lus10029232.g,
Lus10024056.g, Lus10024000.g, Lus10041960.g, Lus10038557.g, Lus10041255.g, Lus10001814.g, Lus10040198.g, Lus10039697.g, Lus10000372.g, Lus10040408.g, Lus10024883.g, Lus10042256.g, Lus10039998.g, Lus10042029.g, Lus10002751.g, Lus10000401.g, Lus10037388.g, Lus10007814.g, Lus10021549.g, Lus10017389.g, Lus10025396.g, Lus10010574.g, Lus10015329.g, Lus10008437.g, Lus10016658.g,
Lus10016135.g, Lus10010071.g, Lus10039069.g, Lus10022143.g, Lus10027809.g, Lus10024244.g, Lus10014511.g, Lus10031563.g, Lus10031766.g, Lus10034298.g, Lus10000149.g, Lus10012493.g, Lus10023937.g, Lus10018523.g, Lus10000359.g, Lus10010901.g, Lus10038876.g, Lus10007070.g, Lus10031430.g, Lus10012798.g, Lus10041788.g, Lus10002979.g, Lus10030227.g, Lus10040735.g, Lus10043444.g,
Lus10041690.g, Lus10005985.g, Lus10042432.g, Lus10032037.g, Lus10021004.g, Lus10025800.g, Lus10000858.g, Lus10041376.g, Lus10037961.g, Lus10002363.g, Lus10014971.g, Lus10021896.g, Lus10012633.g, Lus10007349.g, Lus10039875.g, Lus10009835.g, Lus10010538.g, Lus10003430.g, Lus10011562.g, Lus10027397.g, Lus10009132.g, Lus10033655.g, Lus10026108.g, Lus10042000.g, Lus10033172.g,
Lus10021601.g, Lus10008754.g, Lus10024366.g, Lus10032401.g, Lus10029117.g, Lus10002596.g, Lus10004306.g, Lus10022936.g, Lus10025448.g, Lus10003141.g, Lus10014171.g, Lus10001563.g, Lus10038514.g, Lus10001062.g, Lus10006521.g, Lus10013340.g, Lus10015648.g, Lus10008808.g, Lus10039854.g, Lus10015858.g, Lus10023209.g, Lus10006075.g, Lus10026871.g, Lus10029051.g, Lus10033948.g,
Lus10015846.g, Lus10029641.g, Lus10037865.g, Lus10013654.g, Lus10000921.g, Lus10040013.g, Lus10036563.g, Lus10029631.g, Lus10020006.g, Lus10036224.g, Lus10019048.g, Lus10036261.g, Lus10037782.g, Lus10030878.g, Lus10036255.g, Lus10015226.g, Lus10029096.g, Lus10039368.g, Lus10040368.g, Lus10014159.g, Lus10033270.g, Lus10027983.g, Lus10031795.g, Lus10029640.g, Lus10008770.g,
Lus10027872.g, Lus10035795.g, Lus10005427.g, Lus10004433.g, Lus10029087.g, Lus10005635.g, Lus10025930.g, Lus10017301.g, Lus10005374.g, Lus10004893.g, Lus10015214.g, Lus10022282.g, Lus10041635.g, Lus10034792.g, Lus10040631.g, Lus10020442.g, Lus10011976.g, Lus10042152.g, Lus10008793.g, Lus10008982.g, Lus10036298.g, Lus10006498.g, Lus10040999.g, Lus10006531.g, Lus10036154.g,
Lus10002523.g, Lus10005197.g, Lus10011613.g, Lus10036746.g, Lus10021039.g, Lus10006908.g, Lus10036239.g, Lus10006742.g, Lus10027028.g, Lus10015676.g, Lus10001981.g, Lus10009108.g, Lus10007149.g, Lus10032914.g, Lus10041252.g, Lus10011229.g, Lus10028758.g, Lus10016636.g, Lus10020010.g, Lus10036406.g, Lus10035796.g, Lus10000416.g, Lus10007498.g, Lus10027513.g, Lus10032365.g,
Lus10005039.g, Lus10028430.g, Lus10000937.g, Lus10013310.g, Lus10007284.g, Lus10017913.g, Lus10016335.g, Lus10040223.g, Lus10038183.g, Lus10004124.g, Lus10035266.g, Lus10020568.g, Lus10003297.g, Lus10010422.g, Lus10037564.g, Lus10020238.g, Lus10034085.g, Lus10034300.g, Lus10008665.g, Lus10023613.g, Lus10041299.g, Lus10018766.g, Lus10038790.g, Lus10005534.g, Lus10011654.g,
Lus10002339.g, Lus10018501.g, Lus10003069.g, Lus10014689.g, Lus10019717.g, Lus10042674.g, Lus10036386.g, Lus10024577.g, Lus10010928.g, Lus10009549.g, Lus10040803.g, Lus10013378.g, Lus10025265.g, Lus10037929.g, Lus10025447.g
